A KEGG organism pathway
Organism: Sturnus vulgaris (common starling) (Eukaryotes > Animals > Birds > Passeriformes)
The steps and any description are KEGG's general ones. This genome's genes are matched to them by orthology.

[Interactions and regulation (reference wiring, genes placed by orthology)]
VEGFA activates KDR.
KDR activates PLCG1/PLCG2/106855621 [PLCG1], SHC2, PTK2, PXN, CDC42, PIK3CB group (PIK3CB, PIK3CA, PIK3CD, PIK3R3, PIK3R1, PIK3R2) and SRC.
PLCG1/PLCG2/106855621 [PLCG1] activates PPP3CA group (PPP3CA, PPP3CB, PPP3CC, PPP3R1), PLA2G4F group (PLA2G4F, PLA2G4A, 106848938 [PLA2G4], 106848939 [PLA2G4], 106848940 [PLA2G4], 106848941 [PLA2G4], 106848942 [PLA2G4], 106848955 [PLA2G4], 106848957 [PLA2G4], 106848958 [PLA2G4]) and NOS3 via Calcium cation.
PLCG1/PLCG2/106855621 [PLCG1] activates PRKCA/PRKCB via Diacylglycerol.
PRKCA/PRKCB activates RAF1.
PRKCA/PRKCB activates SPHK1 by phosphorylation.
SPHK1 acts indirectly on HRAS/KRAS/NRAS.
HRAS/KRAS/NRAS activates RAF1.
RAF1 activates MAP2K1/MAP2K2 by phosphorylation.
MAP2K1/MAP2K2 activates MAPK1 by phosphorylation.
MAPK1 activates PLA2G4F group.
PPP3CA group activates NFATC2 by dephosphorylation.
NFATC2 induces expression of PTGS2.
SRC activates PIK3CB group.
PIK3CB group activates RAC1/RAC2/RAC3 and AKT1/AKT3 via Phosphatidylinositol-3,4,5-trisphosphate.
AKT1/AKT3 activates NOS3 by phosphorylation.
AKT1/AKT3 inhibits CASP9 by phosphorylation.
CDC42 activates MAPK13 group (MAPK13, MAPK14, MAPK12, MAPK11).
MAPK13 group activates MAPKAPK2/MAPKAPK3 by phosphorylation.
MAPKAPK2/MAPKAPK3 activates HSPB1 by phosphorylation.

[Genes]
PIK3CB (106849578): phosphatidylinositol 4,5-bisphosphate 3-kinase catalytic subunit beta isoform [K00922; EC 2.7.1.153]
PIK3CA (106850308): phosphatidylinositol 4,5-bisphosphate 3-kinase catalytic subunit alpha isoform [K00922; EC 2.7.1.153]
PIK3CD (106858869): phosphatidylinositol 4,5-bisphosphate 3-kinase catalytic subunit delta isoform isoform X1 [K00922; EC 2.7.1.153]
106855621: 1-phosphatidylinositol 4,5-bisphosphate phosphodiesterase gamma-1-like [K01116; EC 3.1.4.11]
PLCG1 (106857738): 1-phosphatidylinositol 4,5-bisphosphate phosphodiesterase gamma-1 [K01116; EC 3.1.4.11]
PIK3R3 (106850601): phosphatidylinositol 3-kinase regulatory subunit gamma isoform X1 [K02649]
PIK3R1 (106856206): phosphatidylinositol 3-kinase regulatory subunit alpha isoform X1 [K02649]
PIK3R2 (106857134): phosphatidylinositol 3-kinase regulatory subunit beta [K02649]
PRKCA (106856952): protein kinase C alpha type [K02677; EC 2.7.11.13]
HRAS (106851547): GTPase HRas [K02833]
PPP3CA (106852544): serine\/threonine-protein phosphatase 2B catalytic subunit alpha isoform [K04348; EC 3.1.3.16]
PPP3CB (106855335): serine\/threonine-protein phosphatase 2B catalytic subunit beta isoform isoform X1 [K04348; EC 3.1.3.16]
PPP3CC (106863468): serine\/threonine-protein phosphatase 2B catalytic subunit gamma isoform isoform X1 [K04348; EC 3.1.3.16]
RAF1 (106849281): RAF proto-oncogene serine/threonine-protein kinase [K04366; EC 2.7.11.1]
MAP2K1 (106852168): dual specificity mitogen-activated protein kinase kinase 1 [K04368; EC 2.7.12.2]
MAP2K2 (106859747): dual specificity mitogen-activated protein kinase kinase 2 [K04369; EC 2.7.12.2]
MAPK1 (106864856): mitogen-activated protein kinase 1 [K04371; EC 2.7.11.24]
RAC1 (106849088): ras-related C3 botulinum toxin substrate 1 isoform X1 [K04392]
CDC42 (106856405): cell division control protein 42 homolog [K04393]
CASP9 (106856421): caspase-9 isoform X1 [K04399; EC 3.4.22.62]
MAPK13 (106851053): mitogen-activated protein kinase 13 [K04441; EC 2.7.11.24]
MAPK14 (106851054): mitogen-activated protein kinase 14 isoform X1 [K04441; EC 2.7.11.24]
MAPK12 (106854081): mitogen-activated protein kinase 12 isoform X1 [K04441; EC 2.7.11.24]
MAPK11 (106854082): mitogen-activated protein kinase 11 [K04441; EC 2.7.11.24]
MAPKAPK2 (106850906): MAP kinase-activated protein kinase 2 [K04443; EC 2.7.11.1]
MAPKAPK3 (106849234): MAP kinase-activated protein kinase 3 [K04444; EC 2.7.11.1]
HSPB1 (106853292): heat shock protein beta-1 [K04455]
AKT1 (106850505): RAC-alpha serine/threonine-protein kinase [K04456; EC 2.7.11.1]
AKT3 (106854253): RAC-gamma serine/threonine-protein kinase isoform X1 [K04456; EC 2.7.11.1]
SPHK1 (106860989): sphingosine kinase 1 [K04718; EC 2.7.1.91]
KDR (106851502): vascular endothelial growth factor receptor 2 [K05098; EC 2.7.10.1]
VEGFA (106854268): vascular endothelial growth factor A [K05448]
SRC (106857764): proto-oncogene tyrosine-protein kinase Src [K05704; EC 2.7.10.2]
PTK2 (106862603): focal adhesion kinase 1 isoform X1 [K05725; EC 2.7.10.2]
PXN (106864898): paxillin [K05760]
PLCG2 (106852067): LOW QUALITY PROTEIN: 1-phosphatidylinositol 4,5-bisphosphate phosphodiesterase gamma-2 [K05859; EC 3.1.4.11]
PPP3R1 (106863396): serine/threonine-protein phosphatase 2B regulatory subunit [K06268]
KRAS (106860955): GTPase KRas isoform X1 [K07827]
NRAS (106851063): GTPase NRas [K07828]
RAC2 (106858578): Ras-related C3 botulinum toxin substrate 2 [K07860]
RAC3 (106859928): Ras-related C3 botulinum toxin substrate 3 [K07861]
PTGS2 (106857929): prostaglandin G\/H synthase 2 isoform X1 [K11987; EC 1.14.99.1]
NOS3 (106861781): nitric oxide synthase, endothelial [K13242; EC 1.14.13.39]
106848938: LOW QUALITY PROTEIN: cytosolic phospholipase A2 beta-like [K16342; EC 3.1.1.4]
106848939: cytosolic phospholipase A2 epsilon-like [K16342; EC 3.1.1.4]
106848940: cytosolic phospholipase A2 epsilon-like [K16342; EC 3.1.1.4]
106848941: cytosolic phospholipase A2 epsilon-like [K16342; EC 3.1.1.4]
106848942: cytosolic phospholipase A2 epsilon-like [K16342; EC 3.1.1.4]
106848955: cytosolic phospholipase A2 epsilon-like [K16342; EC 3.1.1.4]
106848957: cytosolic phospholipase A2 epsilon-like [K16342; EC 3.1.1.4]
106848958: cytosolic phospholipase A2 epsilon-like [K16342; EC 3.1.1.4]
PLA2G4F (106848992): cytosolic phospholipase A2 zeta [K16342; EC 3.1.1.4]
PLA2G4A (106857928): cytosolic phospholipase A2 [K16342; EC 3.1.1.4]
NFATC2 (106853075): nuclear factor of activated T-cells, cytoplasmic 2 isoform X1 [K17332]
SHC2 (106857053): SHC-transforming protein 2 [K17447]
PRKCB (106859275): protein kinase C beta type isoform X1 [K19662; EC 2.7.11.13]

This pathway is VEGF signaling pathway - Sturnus vulgaris (common starling).
KEGG pathway svg04370
Class: Environmental Information Processing > Signal transduction

There is now much evidence that VEGFR-2 is the major mediator of VEGF-driven responses in endothelial cells and it is considered to be a crucial signal transducer in both physiologic and pathologic angiogenesis. The binding of VEGF to VEGFR-2 leads to a cascade of different signaling pathways, resulting in the up-regulation of genes involved in mediating the proliferation and migration of endothelial cells and promoting their survival and vascular permeability. For example, the binding of VEGF to VEGFR-2 leads to dimerization of the receptor, followed by intracellular activation of the PLCgamma;PKC-Raf kinase-MEK-mitogen-activated protein kinase (MAPK) pathway and subsequent initiation of DNA synthesis and cell growth, whereas activation of the phosphatidylinositol 3' -kinase (PI3K)-Akt pathway leads to increased endothelial-cell survival. Activation of PI3K, FAK, and p38 MAPK is implicated in cell migration signaling.
